A KEGG organism pathway
Organism: Oceanobacillus zhaokaii (Prokaryotes > Bacteria > Bacilli > Oceanobacillus)
Derived from the reference map by orthology, which does not show that the pathway is active here.

[Reaction sequence 1]
1. GTP => 2,5-Diamino-6-(5-phospho-D-ribosylamino)pyrimidin-4(3H)-one. GTP + 4 H2O <=> Formate + 2,5-Diamino-6-(5-phospho-D-ribosylamino)pyrimidin-4(3H)-one + 2 Orthophosphate (R00425, EC 3.5.4.25). Catalysed by GTP cyclohydrolase II: CUC15_01850.
2. 2,5-Diamino-6-(5-phospho-D-ribosylamino)pyrimidin-4(3H)-one => 5-Amino-6-(5'-phosphoribosylamino)uracil. 2,5-Diamino-6-(5-phospho-D-ribosylamino)pyrimidin-4(3H)-one + H2O <=> 5-Amino-6-(5'-phosphoribosylamino)uracil + Ammonia (R03459, EC 3.5.4.26). Catalysed by diaminohydroxyphosphoribosylaminopyrimidine deaminase / 5-amino-6-(5-phosphoribosylamino)uracil reductase: ribD (CUC15_01845).
3. 5-Amino-6-(5'-phosphoribosylamino)uracil => 5-Amino-6-(5'-phospho-D-ribitylamino)uracil. 5-Amino-6-(5'-phospho-D-ribitylamino)uracil + NADP+ <=> 5-Amino-6-(5'-phosphoribosylamino)uracil + NADPH + H+ (R03458, EC 1.1.1.193). Catalysed by diaminohydroxyphosphoribosylaminopyrimidine deaminase / 5-amino-6-(5-phosphoribosylamino)uracil reductase: ribD.
4. 5-Amino-6-(5'-phospho-D-ribitylamino)uracil => 5-Amino-6-(1-D-ribitylamino)uracil. 5-Amino-6-(5'-phospho-D-ribitylamino)uracil + H2O <=> 5-Amino-6-(1-D-ribitylamino)uracil + Orthophosphate (R07280, EC 3.1.3.104). Catalysed by 5-amino-6-(5-phospho-D-ribitylamino)uracil phosphatase: CUC15_07460.
5. New starting compound: D-Ribulose 5-phosphate => L-3,4-Dihydroxybutan-2-one 4-phosphate. D-Ribulose 5-phosphate <=> L-3,4-Dihydroxybutan-2-one 4-phosphate + Formate (R07281, EC 4.1.99.12). Catalysed by 3,4-dihydroxy 2-butanone 4-phosphate synthase: ribB (CUC15_05210).
6. 5-Amino-6-(1-D-ribitylamino)uracil + L-3,4-Dihydroxybutan-2-one 4-phosphate => 6,7-Dimethyl-8-(D-ribityl)lumazine. 5-Amino-6-(1-D-ribitylamino)uracil + L-3,4-Dihydroxybutan-2-one 4-phosphate <=> 6,7-Dimethyl-8-(D-ribityl)lumazine + 2 H2O + Orthophosphate (R04457, EC 2.5.1.78). Catalysed by 6,7-dimethyl-8-ribityllumazine synthase: CUC15_05215.
7. 6,7-Dimethyl-8-(D-ribityl)lumazine => Riboflavin. 2 6,7-Dimethyl-8-(D-ribityl)lumazine <=> Riboflavin + 5-Amino-6-(1-D-ribitylamino)uracil (R00066, EC 2.5.1.9). Catalysed by riboflavin synthase: CUC15_05205.
8. Riboflavin => FMN. ATP + Riboflavin <=> ADP + FMN (R00549, EC 2.7.1.26). Catalysed by riboflavin kinase / FMN adenylyltransferase: CUC15_09380.
9. FMN => FAD. ATP + FMN <=> Diphosphate + FAD (R00161, EC 2.7.7.2). Catalysed by riboflavin kinase / FMN adenylyltransferase: CUC15_09380.

[Further reactions]
* FMN => Reduced FMN. Reduced FMN + NADP+ <=> FMN + NADPH + H+ (R05706, EC 1.5.1.38). Catalysed by FMN reductase: CUC15_01545, CUC15_10015, CUC15_13450, ssuE (CUC15_14970); FMN reductase (NADPH): CUC15_08365.
* Dimethylallyl diphosphate => Dimethylallyl phosphate. Dimethylallyl diphosphate + H2O <=> Dimethylallyl phosphate + Orthophosphate (R12896, EC 3.6.1.-). Catalysed by ADP-ribose diphosphatase: CUC15_10935.
* Prenol => Dimethylallyl phosphate. Prenol + ATP <=> Dimethylallyl phosphate + ADP (R12897, EC 2.7.1.-). Catalysed by hydroxyethylthiazole kinase: CUC15_02430.

Name of this pathway: Riboflavin metabolism - Oceanobacillus zhaokaii
KEGG pathway ocn00740
Class: Metabolism > Metabolism of cofactors and vitamins

[Modules complete in this genome]
* Riboflavin biosynthesis, plants and bacteria, GTP => riboflavin/FMN/FAD (M00125)
